One subsystem of EMBL GEMs Aeromicrobium choanae 9H 4, a genome-scale metabolic model of Aeromicrobium choanae 9H 4: 24 reactions and 22 genes.
The model file names no subsystems; reactions are grouped by the subsystem or pathway that their identifiers have in BiGG, VMH, KEGG or MetaCyc, so a group may be only a fragment of its pathway.

1. Acetylornithine deacetylase, EC 3.5.1.16
   N2-Acetyl-L-ornithine + H2O => Acetate + Ornithine  (cytosol)
   Genes: WP_078701183.1

2. Ornithine carbamoyltransferase, EC 2.1.3.3
   Carbamoyl phosphate + Ornithine <=> L-Citrulline + H+ + Phosphate  (cytosol)
   Genes: WP_078698470.1

3. Argininosuccinate synthase, EC 6.3.4.5
   L-Aspartate + ATP + L-Citrulline => AMP + N(omega)-(L-Arginino)succinate + H+ + Diphosphate  (cytosol)
   Genes: WP_078701223.1

4. Argininosuccinate lyase, EC 4.3.2.1
   N(omega)-(L-Arginino)succinate <=> L-Arginine + Fumarate  (cytosol)
   Genes: WP_078698468.1 or WP_078701223.1

5. Ornithine cyclodeaminase, EC 4.3.1.12
   Ornithine => Ammonium + L-Proline  (cytosol)
   Genes: WP_078700466.1

6. Proline dehydrogenase, EC 1.5.99.8
   Flavin adenine dinucleotide oxidized + L-Proline => 1-Pyrroline-5-carboxylate + Flavin adenine dinucleotide reduced + H+  (cytosol)
   Genes: WP_078700344.1

7. 1-pyrroline-5-carboxylate dehydrogenase, EC 1.5.1.12
   1-Pyrroline-5-carboxylate + 2 H2O + Nicotinamide adenine dinucleotide => L-Glutamate + H+ + Nicotinamide adenine dinucleotide - reduced  (cytosol)
   Genes: WP_078700344.1

8. N-acetylglutamate synthase, EC 2.3.1.1
   Acetyl-CoA + L-Glutamate => N-Acetyl-L-glutamate + Coenzyme A + H+  (cytosol)
   Genes: WP_078698472.1

9. Acetylglutamate kinase, EC 2.7.2.8
   N-Acetyl-L-glutamate + ATP => N-Acetyl-L-glutamyl 5-phosphate + ADP  (cytosol)
   Genes: WP_078698471.1

10. N-acetyl-g-glutamyl-phosphate reductase, EC 1.2.1.38
   N-Acetyl-L-glutamate 5-semialdehyde + Nicotinamide adenine dinucleotide phosphate + Phosphate <=> N-Acetyl-L-glutamyl 5-phosphate + H+ + Nicotinamide adenine dinucleotide phosphate - reduced  (cytosol)
   Genes: WP_078698473.1

11. Acetylornithine transaminase, EC 2.6.1.11
   N2-Acetyl-L-ornithine + 2-Oxoglutarate <=> N-Acetyl-L-glutamate 5-semialdehyde + L-Glutamate  (cytosol)
   Genes: WP_078701222.1

12. N-acetylornithine deacetylase
   N-Acetyl-L-glutamate 5-semialdehyde + H2O => Acetate + L-Glutamate 5-semialdehyde  (cytosol)
   Genes: WP_078701183.1

13. L-glutamate 5-semialdehyde dehydratase (spontaneous)
   L-Glutamate 5-semialdehyde => 1-Pyrroline-5-carboxylate + H+ + H2O  (cytosol)
   Genes: none (spontaneous)

14. Pyrroline-5-carboxylate reductase, EC 1.5.1.2
   1-Pyrroline-5-carboxylate + 2 H+ + Nicotinamide adenine dinucleotide phosphate - reduced => Nicotinamide adenine dinucleotide phosphate + L-Proline  (cytosol)
   Genes: WP_078699210.1

15. Pyrroline-5-carboxylate reductase(nadh), EC 1.5.99.8
   1-Pyrroline-5-carboxylate + 2 H+ + Nicotinamide adenine dinucleotide - reduced => Nicotinamide adenine dinucleotide + L-Proline  (cytosol)
   Genes: WP_078699210.1

16. Glutamate 5-kinase, EC 2.7.2.11
   ATP + L-Glutamate => ADP + L-Glutamate 5-phosphate  (cytosol)
   Genes: WP_078698711.1

17. Glutamate-5-semialdehyde dehydrogenase, EC 1.2.1.41
   L-Glutamate 5-phosphate + H+ + Nicotinamide adenine dinucleotide phosphate - reduced => L-Glutamate 5-semialdehyde + Nicotinamide adenine dinucleotide phosphate + Phosphate  (cytosol)
   Genes: WP_078698706.1

18. Glutamate 5 semialdehyde dehydrogenase, EC 1.2.1.41
   L-Glutamate 5-phosphate + H+ + Nicotinamide adenine dinucleotide - reduced => L-Glutamate 5-semialdehyde + Nicotinamide adenine dinucleotide + Phosphate  (cytosol)
   Genes: WP_078698706.1

19. Aminopeptidase (pro-gly)
   H2O + L-Prolinylglycine => Glycine + L-Proline  (cytosol)
   Genes: WP_078699488.1 or WP_078700681.1

20. Carbamoyl-phosphate synthase (glutamine-hydrolysing), EC 6.3.5.5
   2 ATP + L-Glutamine + H2O + Bicarbonate => 2 ADP + Carbamoyl phosphate + L-Glutamate + 2 H+ + Phosphate  (cytosol)
   Genes: WP_078700924.1 or WP_078700925.1

21. Putrescine Transaminase, EC 2.6.1.82
   2-Oxoglutarate + Putrescine => 4-Aminobutanal + L-Glutamate  (cytosol)

22. Aminobutyraldehyde dehydrogenase, EC 1.2.1.3
   4-Aminobutanal + H2O + Nicotinamide adenine dinucleotide => 4-Aminobutanoate + 2 H+ + Nicotinamide adenine dinucleotide - reduced  (cytosol)
   Genes: WP_078700102.1

23. Succinate-semialdehyde dehydrogenase (NAD), EC 1.2.1.24
   H2O + Nicotinamide adenine dinucleotide + Succinic semialdehyde => 2 H+ + Nicotinamide adenine dinucleotide - reduced + Succinate  (cytosol)
   Genes: WP_078699774.1

24. Succinate-semialdehyde dehydrogenase (NADP), EC 1.2.1.79
   H2O + Nicotinamide adenine dinucleotide phosphate + Succinic semialdehyde => 2 H+ + Nicotinamide adenine dinucleotide phosphate - reduced + Succinate  (cytosol)
   Genes: WP_078699180.1 or WP_078699685.1 or WP_078699774.1 or WP_078701278.1

Subsystem: Arginine and proline metabolism